Organism: Flavobacterium haoranii. Proteins placed by automatic annotation (unreviewed entries).

Sub-pathway: pyridoxine 5'-phosphate from D-erythrose 4-phosphate
Step 3 of 5: phosphoserine transaminase (EC 2.6.1.52). Genes: serC (SAMN05444337_2184, A0A1M6K4R7)
  4-(phosphooxy)-L-threonine + 2-oxoglutarate = (R)-3-hydroxy-2-oxo-4-phosphooxybutanoate + L-glutamate [RHEA:16573]
  O-phospho-L-serine + 2-oxoglutarate = 3-phosphooxypyruvate + L-glutamate [RHEA:14329]
Step 5 of 5: pyridoxine 5'-phosphate synthase (EC 2.6.99.2). Genes: pdxJ (SAMN05444337_1349, A0A1M6FWX1)
  3-amino-2-oxopropyl phosphate + 1-deoxy-D-xylulose 5-phosphate = pyridoxine 5'-phosphate + phosphate + 2 H2O + H(+) [RHEA:15265]

Pathway: pyridoxine 5'-phosphate biosynthesis (cofactor biosynthesis) in Flavobacterium haoranii.
